Gluconeogenesis in Desulfosudis oleivorans Hxd3

Genome GCF_000018405.1 (Thermodesulfobacteriota); 3 of 6 orthologous groups present.

- PpsA, Phosphoenolpyruvate synthase/pyruvate phosphate dikinase (COG0574; EC 2.7.9.1;EC 2.7.9.2): DOLE_RS01100 (WP_012173650.1, 1402 aa), DOLE_RS06950 (WP_012174776.1, 870 aa), DOLE_RS09590 (WP_012175281.1, 866 aa), DOLE_RS12275 (WP_012175809.1, 819 aa), DOLE_RS13640 (WP_012176071.1, 916 aa)
  pyruvate + phosphate + ATP = phosphoenolpyruvate + AMP + diphosphate + H(+); pyruvate + ATP + H2O = phosphoenolpyruvate + AMP + phosphate + 2 H(+)
- PckG, Phosphoenolpyruvate carboxykinase, GTP-dependent (COG1274; EC 4.1.1.32): DOLE_RS01895 (WP_012173805.1, 649 aa)
  oxaloacetate + GTP = phosphoenolpyruvate + GDP + CO2
- SuhB, Archaeal fructose-1,6-bisphosphatase (COG0483; EC 3.1.3.11): DOLE_RS00020 (WP_012173433.1, 260 aa)
  beta-D-fructose 1,6-bisphosphate + H2O = beta-D-fructose 6-phosphate + phosphate
Not found in this genome: PckA (COG1866), Fbp (COG0158), FbpC (COG3855)
